MapMan bin: Cell cycle organisation > mitosis and meiosis > sister chromatid separation
Species: Brassica oleracea
Database: MapMan bin assignment (PLAZA 5.0)
Identifier: 13.3.4
Parent bin: Cell cycle organisation > mitosis and meiosis
Child terms with annotated genes: Cell cycle organisation > mitosis and meiosis > sister chromatid separation > cohesin regulator complex (14); Cell cycle organisation > mitosis and meiosis > sister chromatid separation > cohesin loading (5); Cell cycle organisation > mitosis and meiosis > sister chromatid separation > cohesin establishment (15); Cell cycle organisation > mitosis and meiosis > sister chromatid separation > cohesin dissociation (11); Cell cycle organisation > mitosis and meiosis > sister chromatid separation > spindle assembly checkpoint machinery (16); Cell cycle organisation > mitosis and meiosis > sister chromatid separation > meiosis II spindle orientation (6)

Cell cycle organisation > mitosis and meiosis > sister chromatid separation > cohesin regulator complex (14):
- BolC4t21648H
- BolC4t24898H
- BolC9t59888H
- BolC4t25359H
- BolC2t06746H
- BolC8t51057H
- BolC9t58913H
- BolC1t04945H
- BolC3t13383H
- BolC4t27174H
- BolC3t15547H
- BolC4t26366H
- BolC8t50593H
- BolC3t17695H

Cell cycle organisation > mitosis and meiosis > sister chromatid separation > cohesin loading (5):
BolC1t02501H, BolC2t06707H, BolC9t56942H, BolC9t58997H, BolC9t59004H

Cell cycle organisation > mitosis and meiosis > sister chromatid separation > cohesin establishment (15):
BolC7t43676H, BolC2t10981H, BolC8t52375H, BolC7t46313H, BolC6t36895H, BolC3t21111H, BolC8t52014H, BolC8t49361H, BolC2t09500H, BolC5t30147H, BolC1t00697H, BolC7t46344H, BolC6t40385H, BolC6t38118H, BolC5t29675H

Cell cycle organisation > mitosis and meiosis > sister chromatid separation > cohesin dissociation (11):
- BolC1t04996H
- BolC4t22359H
- BolC1t01691H
- BolC9t59287H
- BolSC21t60282H
- BolC7t45725H
- BolC1t05396H
- BolC3t16943H
- BolC4t22942H
- BolC9t59996H
- BolC3t12751H

Cell cycle organisation > mitosis and meiosis > sister chromatid separation > spindle assembly checkpoint machinery (16):
BolC1t04418H BolC9t56064H BolC6t40183H BolC4t27782H BolC2t08706H BolC9t59886H BolC6t38544H BolC3t21252H BolC9t56722H BolC8t51769H BolC6t40191H BolC2t09507H BolC1t00922H BolC4t23123H BolC1t04101H BolC6t38247H

Cell cycle organisation > mitosis and meiosis > sister chromatid separation > meiosis II spindle orientation (6):
BolC9t57476H BolC3t14406H BolC5t29257H BolC8t47062H BolC6t36294H BolC8t47860H
